Tryptophan metabolism - Facklamia hominis
KEGG pathway fhm00380
Organism: Facklamia hominis (Prokaryotes > Bacteria > Bacilli > Facklamia)
Genes are placed on KEGG's reference pathway by orthology. The organism may not use every step.
Class: Metabolism > Amino acid metabolism

Reactions:
- (Indol-3-yl)acetamide => Indole-3-acetate. (Indol-3-yl)acetamide + H2O <=> Indole-3-acetate + Ammonia (R03096, EC 3.5.1.4). Catalysed by amidase: R0V13_02785, R0V13_08620, R0V13_09230.
- 2-Oxoadipate => Glutaryl-CoA. 2-Oxoadipate + CoA + NAD+ <=> Glutaryl-CoA + CO2 + NADH + H+ (R01933, EC 1.2.1.-). Catalysed by dihydrolipoyl dehydrogenase: lpdA (R0V13_06585).
- Acetoacetyl-CoA => Acetyl-CoA. 2 Acetyl-CoA <=> CoA + Acetoacetyl-CoA (R00238, EC 2.3.1.9). Catalysed by acetyl-CoA C-acetyltransferase: R0V13_00070.
